# RNA processing > organelle machinery > RNA modification > C-to-U RNA editing > PPR-type RNA editing factor activities > RNA editing factor (PPME)

Organism: Beta vulgaris
Source: MapMan bin assignment (PLAZA 5.0)

Genes assigned to this bin (1):
- EL10Ac3g06722

Identifier: 16.11.3.3.4.58
Parent bin: RNA processing > organelle machinery > RNA modification > C-to-U RNA editing > PPR-type RNA editing factor activities
